Organism: Oryza sativa Kitaake
Source: MapMan bin assignment (PLAZA 5.0)

Genes assigned to this bin (1):
- OsKitaake02g300200

MapMan bin: Lipid metabolism > sphingolipid biosynthesis > ketosphinganine reductase (TSC10)
Identifier: 5.4.3
Parent bin: Lipid metabolism > sphingolipid biosynthesis
